A KEGG organism pathway
Organism: Legionella micdadei (Prokaryotes > Bacteria > other Gammaproteobacteria > Legionella)
Derived from the reference map by orthology, which does not show that the pathway is active here.

[Reactions]
1-Acyl-sn-glycerol 3-phosphate => Phosphatidate. Phosphatidate + CoA <=> 1-Acyl-sn-glycerol 3-phosphate + Acyl-CoA (R02241, EC 2.3.1.51). Catalysed by 1-acyl-sn-glycerol-3-phosphate acyltransferase: plsC (LMI_0303).
Glycerol => sn-Glycerol 3-phosphate. ATP + Glycerol <=> ADP + sn-Glycerol 3-phosphate (R00847, EC 2.7.1.30). Catalysed by glycerol kinase: glpK (LMI_1816).
Acyl phosphate + sn-Glycerol 3-phosphate => 1-Acyl-sn-glycerol 3-phosphate. Acyl phosphate + sn-Glycerol 3-phosphate <=> 1-Acyl-sn-glycerol 3-phosphate + Orthophosphate (R12241, EC 2.3.1.275). Catalysed by acyl phosphate:glycerol-3-phosphate acyltransferase: plsY (LMI_0790).
Glycerol <=> D-Glyceraldehyde. Glycerol + NADP+ <=> D-Glyceraldehyde + NADPH + H+ (R01041, EC 1.1.1.2). Catalysed by alcohol dehydrogenase (NADP+): yahK (LMI_0369).
Acyl-[acyl-carrier protein] => Acyl phosphate. Acyl-[acyl-carrier protein] + Orthophosphate <=> Acyl phosphate + Acyl-carrier protein (R12240, EC 2.3.1.274). Catalysed by phosphate acyltransferase: plsX (LMI_1736).

Name of this pathway: Glycerolipid metabolism - Legionella micdadei
KEGG pathway tmc00561
Class: Metabolism > Lipid metabolism
